L-arginine biosynthesis in Mucilaginibacter xinganensis

Class: Amino-acid biosynthesis. Proteins placed by automatic annotation (unreviewed entries).

Sub-pathway: N(2)-acetyl-L-ornithine from L-glutamate
Step 2 of 4: acetylglutamate kinase (EC 2.7.2.8). Genes: argB (MuYL_3049, A0A223NZ04)
  N-acetyl-L-glutamate + ATP = N-acetyl-L-glutamyl 5-phosphate + ADP [RHEA:14629]
Step 3 of 4: N-acetyl-gamma-glutamyl-phosphate reductase (EC 1.2.1.38). Genes: argC (MuYL_3042, A0A223NYH3)
  N-acetyl-L-glutamate 5-semialdehyde + phosphate + NADP(+) = N-acetyl-L-glutamyl 5-phosphate + NADPH + H(+) [RHEA:21588]

Sub-pathway: carbamoyl phosphate from bicarbonate
Step 1 of 1: carbamoyl-phosphate synthase (glutamine-hydrolyzing) (EC 6.3.5.5). Genes: carA (MuYL_3803, A0A223P1I5)
  hydrogencarbonate + L-glutamine + 2 ATP + H2O = carbamoyl phosphate + L-glutamate + 2 ADP + phosphate + 2 H(+) [RHEA:18633]
  L-glutamine + H2O = L-glutamate + NH4(+) [RHEA:15889]

Sub-pathway: L-arginine from L-ornithine and carbamoyl phosphate
Step 3 of 3: argininosuccinate lyase (EC 4.3.2.1). Genes: MuYL_3715 (A0A223P0Q3)
  2-(N(omega)-L-arginino)succinate = fumarate + L-arginine [RHEA:24020]

Not placed at a step:
Member: N-succinylornithine carbamoyltransferase (EC 2.1.3.11). Genes: argF' (MuYL_3044, A0A223NYG9)
  N(2)-succinyl-L-ornithine + carbamoyl phosphate = N(2)-succinyl-L-citrulline + phosphate + H(+) [RHEA:25884]
Other members. Genes: MuYL_3041 (A0A223NYM1)
